Organism: Fibrobacter succinogenes sub succinogenes S85, genome GCF_000024665.1 (Other_Bacteria); 4 of 7 orthologous groups of one pathway present.

- NrdD, Anaerobic ribonucleoside-triphosphate reductase (COG1328; EC 1.1.98.6): FISUC_RS00460 (WP_012819935.1, 542 aa), FISUC_RS10855 (WP_015732220.1, 776 aa)
- Dut, dUTP pyrophosphatase (dUTPase) (COG0756; EC 3.6.1.23): FISUC_RS00035 (WP_012819852.1, 144 aa)
- ThyA, Thymidylate synthase (COG0207; EC 2.1.1.45): FISUC_RS12630 (WP_014547119.1, 270 aa)
- Tmk, Thymidylate kinase (COG0125; EC 2.7.4.9): FISUC_RS07295 (WP_014546151.1, 210 aa)
Not found in this genome: Dcd (COG0717), Dut2 (COG4508), ThyX (COG1351)

Pathway or system: Thymidylate biosynthesis.
